Pathway: RNA degradation - Serpentinimonas raichei
KEGG pathway cbaa03018
Organism: Serpentinimonas raichei (Prokaryotes > Bacteria > Betaproteobacteria > Serpentinimonas)
Derived from the reference map by orthology, which does not show that the pathway is active here.
Class: Genetic Information Processing > Folding, sorting and degradation

## Genes
  nudH (SRAA_1613): NTP pyrophosphohydrolase including oxidative damage repair enzymes [K08311; EC 3.6.1.-]
  SRAA_1504: ribonuclease G and E [K08300; EC 3.1.26.12]
  eno (SRAA_0611): enolase [K01689; EC 4.2.1.11]
  pnp (SRAA_0741): polyribonucleotide nucleotidyltransferase [K00962; EC 2.7.7.8]
  SRAA_1230: superfamily II DNA and RNA helicase [K11927; EC 5.6.2.7]
  SRAA_1603: superfamily II DNA and RNA helicase [K11927; EC 5.6.2.7]
  SRAA_0711: exoribonuclease R [K12573; EC 3.1.13.1]
  SRAA_1449: superfamily II DNA helicase [K03654; EC 5.6.2.4]
  SRAA_2143: superfamily II DNA helicase [K03654; EC 5.6.2.4]
  rho (SRAA_1271): transcription termination factor [K03628]
  dnaK (SRAA_1367): molecular chaperone [K04043]
  groEL (SRAA_0502): chaperonin GroEL, HSP60 family [K04077; EC 5.6.1.7]
  hfq (SRAA_0647): uncharacterized host factor I protein [K03666]
  SRAA_0695: polyphosphate kinase [K00937; EC 2.7.4.1]
  SRAA_1730: tRNA nucleotidyltransferase/poly(A) polymerase [K00970; EC 2.7.7.19]
